Organism: Populus trichocarpa
Source: MapMan bin assignment (PLAZA 5.0)

Genes assigned to this bin (1):
- LOC7454915 (uridine nucleosidase 1)

MapMan bin: Nucleotide metabolism > purines > catabolism > NSH1-NSH2 nucleoside hydrolase heterodimer > component NSH1
Identifier: 6.1.5.3.1
Parent bin: Nucleotide metabolism > purines > catabolism > NSH1-NSH2 nucleoside hydrolase heterodimer
